# Two-component system - Yersinia hibernica CFS1934
KEGG pathway yhi02020
Organism: Yersinia hibernica CFS1934 (Prokaryotes > Bacteria > Enterobacteria > Yersinia)
Projected from a reference pathway through KEGG orthologs, so not all of it need apply to this organism.
Class: Environmental Information Processing > Signal transduction

Two-component signal transduction systems enable bacteria to sense, respond, and adapt to changes in their environment or in their intracellular state. Each two-component system consists of a sensor protein-histidine kinase (HK) and a response regulator (RR). In the prototypical two-component pathway, the sensor HK phosphorylates its own conserved His residue in response to a signal(s) in the environment. Subsequently, the phosphoryl group of HK is transferred onto a specific Asp residue on the RR. The activated RR can then effect changes in cellular physiology, often by regulating gene expression. Two-component pathways thus often enable cells to sense and respond to stimuli by inducing changes in transcription.

## Interactions and regulation (reference wiring, genes placed by orthology)
* Key: -> activation, -| inhibition, => induced expression, =| repressed expression, --- binding, -+- dissociation, ..> indirect effect, -/- lost interaction, ... state change.
* Orthophosphate is linked to phoR (relation type not given)
* phoR -> phoB (phosphorylation)
* phoB => D5F51_08545 [ALP]
* Nitrate/Nitrite is linked to narX (relation type not given)
* Magnesium cation is linked to phoQ (relation type not given)
* phoQ -> phoP (phosphorylation)
* Polymyxin B is linked to phoQ (relation type not given)
* Potassium cation is linked to envZ (relation type not given)
* envZ -> ompR (phosphorylation)
* ompR => D5F51_05445 [ompC]; D5F51_06150 [ompF]
* D-Glucose 6-phosphate is linked to D5F51_21665 [uhpC]/D5F51_11345 [uhpC] (relation type not given)
* D5F51_21665 [uhpC]/D5F51_11345 [uhpC] -> uhpB
* uhpB -> uhpA (phosphorylation)
* L-Fucose is linked to D5F51_11340 [fusK] (relation type not given)
* D5F51_11340 [fusK] -> D5F51_11335 [fusR] (phosphorylation)
* rstB -> rstA (phosphorylation)
* cpxA -> cpxR (phosphorylation)
* cpxR => degP; mzrA
* mzrA -> envZ
* creC -> creB (phosphorylation)
* D-Glucose is linked to the complex of rcsC + rcsF (relation type not given)
* the complex of rcsC + rcsF -> rcsD (phosphorylation)
* rcsD -> rcsB (phosphorylation)
* csrA => barA
* barA -> uvrY (phosphorylation)
* Fe3+ is linked to pmrB (relation type not given)
* pmrB -> D5F51_02390 [basR] (phosphorylation)
* D5F51_02390 [basR] => D5F51_07860 [arnB]
* Copper is linked to D5F51_11130 [cusS] (relation type not given)
* D5F51_11130 [cusS] -> D5F51_11125 [cusR] (phosphorylation)
* D5F51_11125 [cusR] => D5F51_19240 [cusF]; D5F51_19250 [cusB]; D5F51_19255 [cusA]
* baeS -> baeR (phosphorylation)
* baeR => D5F51_15995 [mdtD]; acrD
* baeR =| mdtA; mdtB; mdtC
* D5F51_18775 [fimZ]/D5F51_11205 [fimZ] => D5F51_07485 [ampC]
* Potassium cation -> kdbD
* kdbD -> kdpE (phosphorylation)
* kdpE => kdpA; kdpB; kdpC; D5F51_12785 [kdpF]
* Ubiquinone/Menaquinone/2-Demethylmenaquinone -| arcB
* arcB -> arcA (phosphorylation)
* glnD -> D5F51_16310 [glnB]
* D5F51_16310 [glnB] -> D5F51_00165 [glnL]
* D5F51_00165 [glnL] -> D5F51_00160 [glnG] (phosphorylation)
* D5F51_00160 [glnG] => D5F51_00170 [glnA]
* Nitrogen is linked to D5F51_00165 [glnL] (relation type not given)
* D5F51_13890 [pgtC] -> D5F51_13895 [pgtB]
* D5F51_13895 [pgtB] -> D5F51_13900 [pgtA] (phosphorylation)
* D5F51_13900 [pgtA] => pgtP
* D5F51_16330 [glrK] -> the complex of glrR + D5F51_19960 [rpoN] (phosphorylation)
* the complex of cheA + D5F51_06710 [aer] group (D5F51_06710 [aer], D5F51_10895 [tsr], D5F51_02320 [tsr], D5F51_21900 [tar], D5F51_10945 [trg], D5F51_10890 [tap], D5F51_05475 [mcp], D5F51_12175 [mcp], D5F51_12840 [mcp], D5F51_19155 [mcp], D5F51_22140 [mcp]) + cheW -> cheY; D5F51_10880 [cheB]; D5F51_11370 [cheV] (phosphorylation)
* D5F51_10880 [cheB] -| D5F51_06710 [aer] group (demethylation)
* cheR -> D5F51_06710 [aer] group (methylation)
* Citrate is linked to dpiB (relation type not given)
* dpiB -> D5F51_11330 [dpiA] (phosphorylation)
* D5F51_11330 [dpiA] => citC; citD; D5F51_11310 [citE]; citF; citX; citG; D5F51_11290 [citT]
* Fumarate is linked to dcuS (relation type not given)
* dcuS -> dcuR (phosphorylation)
* dcuR => D5F51_14605 [dcuB]
* D5F51_01695 [ssrA] -> D5F51_01690 [ssrB] (phosphorylation)
* D5F51_01690 [ssrB] => D5F51_01695 [ssrA]; D5F51_01690 [ssrB]
* flgM -| D5F51_10665 [fliA]

## Genes
* phoR (D5F51_14030): two-component system sensor histidine kinase PhoR [K07636; EC 2.7.13.3]
* phoB (D5F51_14035): phosphate regulon transcriptional regulator PhoB [K07657]
* D5F51_08545: alkaline phosphatase [K01077; EC 3.1.3.1]
* pstS (D5F51_22220): phosphate ABC transporter substrate-binding protein PstS [K02040]
* D5F51_14025: phosphate ABC transporter substrate-binding protein [K02040]
* phoQ (D5F51_06635): two-component system sensor histidine kinase PhoQ [K07637; EC 2.7.13.3]
* phoP (D5F51_06640): two-component system response regulator PhoP [K07660]
* envZ (D5F51_21095): two-component system sensor histidine kinase EnvZ [K07638; EC 2.7.13.3]
* ompR (D5F51_21100): two-component system response regulator OmpR [K07659]
* D5F51_05445: porin [K09475]
* D5F51_06150: porin [K09476]
* cpxA (D5F51_00435): two-component system sensor histidine kinase CpxA [K07640; EC 2.7.13.3]
* cpxR (D5F51_00440): DNA-binding transcriptional regulator CpxR [K07662]
* mzrA (D5F51_19665): EnvZ/OmpR regulon moderator MzrA [K25864]
* rstB (D5F51_08465): two-component system sensor histidine kinase RstB [K07639; EC 2.7.13.3]
* rstA (D5F51_08470): two-component system response regulator RstA [K07661]
* degP (D5F51_04565): serine endoprotease DegP [K04771; EC 3.4.21.107]
* creC (D5F51_17630): two-component system sensor histidine kinase CreC [K07641; EC 2.7.13.3]
* creB (D5F51_17635): two-component system response regulator CreB [K07663]
* baeS (D5F51_16000): two-component system sensor histidine kinase BaeS [K07642; EC 2.7.13.3]
* baeR (D5F51_16005): two-component system response regulator BaeR [K07664]
* mdtA (D5F51_15980): MdtA/MuxA family multidrug efflux RND transporter periplasmic adaptor subunit [K07799]
* mdtB (D5F51_15985): MdtB/MuxB family multidrug efflux RND transporter permease subunit [K07788]
* mdtC (D5F51_15990): multidrug transporter subunit MdtC [K07789]
* D5F51_15995: MFS transporter [K18326]
* acrD (D5F51_15795): multidrug efflux RND transporter permease AcrD [K18324]
* pmrB (D5F51_02385): two-component system sensor histidine kinase PmrB [K07643; EC 2.7.13.3]
* D5F51_02390: two-component system response regulator PmrA [K07771]
* D5F51_07860: UDP-4-amino-4-deoxy-L-arabinose aminotransferase [K07806; EC 2.6.1.87]
* D5F51_11130: HAMP domain-containing protein [K07644; EC 2.7.13.3]
* D5F51_11125: DNA-binding response regulator [K07665]
* D5F51_19240: hypothetical protein [K07810]
* D5F51_19250: efflux RND transporter periplasmic adaptor subunit [K07798]
* D5F51_19255: efflux RND transporter permease subunit [K07787]
* flhD (D5F51_10925): flagellar transcriptional regulator FlhD [K02403]
* flhC (D5F51_10920): flagellar transcriptional regulator FlhC [K02402]
* D5F51_10670: flagellin FliC [K02406]
* D5F51_10665: RNA polymerase sigma factor FliA [K02405]
* motA (D5F51_10915): flagellar motor stator protein MotA [K02556]
* kdbD (D5F51_12805): two-component system sensor histidine kinase KdbD [K07646; EC 2.7.13.3]
* kdpE (D5F51_12810): two-component system response regulator KdpE [K07667]
* kdpA (D5F51_12790): potassium-transporting ATPase subunit KdpA [K01546]
* kdpB (D5F51_12795): K(+)-transporting ATPase subunit B [K01547; EC 7.2.2.6]
* kdpC (D5F51_12800): potassium-transporting ATPase subunit KdpC [K01548]
* D5F51_12785: K(+)-transporting ATPase subunit F [K01545]
* arcB (D5F51_19825): aerobic respiration two-component sensor histidine kinase ArcB [K07648; EC 2.7.13.3]
* arcA (D5F51_03580): two-component system response regulator ArcA [K07773]
* dnaA (D5F51_22085): chromosomal replication initiator protein DnaA [K02313]
* D5F51_04385: TonB-dependent siderophore receptor [K19611]
* dpiB (D5F51_11325): sensor histidine kinase DpiB [K07700; EC 2.7.13.3]
* D5F51_11330: two-component response regulator [K07702]
* citC (D5F51_11320): [citrate (pro-3S)-lyase] ligase [K01910; EC 6.2.1.22]
* citD (D5F51_11315): citrate lyase acyl carrier protein [K01646]
* D5F51_11310: citrate lyase subunit beta [K01644; EC 4.1.3.34]
* citF (D5F51_11305): citrate lyase subunit alpha [K01643; EC 2.8.3.10]
* citX (D5F51_11300): citrate lyase holo-[acyl-carrier protein] synthase [K05964; EC 2.7.7.61]
* citG (D5F51_11295): triphosphoribosyl-dephospho-CoA synthase CitG [K05966; EC 2.4.2.52]
* D5F51_11290: anion permease [K09477]
* dcuS (D5F51_10160): two-component system sensor histidine kinase DcuS [K07701; EC 2.7.13.3]
* dcuR (D5F51_10165): two-component system response regulator DcuR [K07703]
* D5F51_14605: anaerobic C4-dicarboxylate transporter [K07792]
* D5F51_11895: NAD-dependent malic enzyme [K00027; EC 1.1.1.38]
* D5F51_10170: malate permease [K11616]
* narX (D5F51_10010): nitrate/nitrite two-component system sensor histidine kinase NarX [K07673; EC 2.7.13.3]
* D5F51_15785: response regulator [K07685]
* D5F51_02075: fumarate reductase (quinol) flavoprotein subunit [K00244; EC 1.3.5.1]
* D5F51_02070: succinate dehydrogenase/fumarate reductase iron-sulfur subunit [K00245; EC 1.3.5.1]
* frdC (D5F51_02065): fumarate reductase subunit FrdC [K00246]
* frdD (D5F51_02060): fumarate reductase subunit FrdD [K00247]
* D5F51_21665: MFS transporter [K07783]
* D5F51_11345: MFS transporter [K07783]
* uhpB (D5F51_21670): signal transduction histidine-protein kinase/phosphatase UhpB [K07675; EC 2.7.13.3]
* uhpA (D5F51_21675): transcriptional regulator UhpA [K07686]
* D5F51_11340: MASE1 sensor histidine kinase [K20263; EC 2.7.13.3]
* D5F51_11335: DNA-binding response regulator [K20264]
* rcsF (D5F51_17055): Rcs stress response system protein RcsF [K06080]
* rcsC (D5F51_05420): two-component system sensor histidine kinase RcsC [K07677; EC 2.7.13.3]
* rcsD (D5F51_05430): phosphotransferase RcsD [K07676; EC 2.7.13.3]
* rcsB (D5F51_05425): transcriptional regulator RcsB [K07687]
* barA (D5F51_04570): two-component sensor histidine kinase BarA [K07678; EC 2.7.13.3]
* uvrY (D5F51_10505): two-component system response regulator UvrY [K07689]
* csrA (D5F51_14695): carbon storage regulator [K03563]
* D5F51_11210: response regulator [K07679; EC 2.7.13.3]
* D5F51_18775: DNA-binding response regulator [K07688]
* D5F51_11205: DNA-binding response regulator [K07688]
* D5F51_07485: beta-lactamase [K01467; EC 3.5.2.6]
* D5F51_07570: spore coat U domain-containing protein [K27078]
* D5F51_07550: spore coat protein U [K27078]
* D5F51_07565: spore coat U domain-containing protein [K27078]
* D5F51_07575: spore coat U domain-containing protein [K27078]
* D5F51_07560: molecular chaperone [K07346]
* D5F51_00855: molecular chaperone [K07346]
* D5F51_07555: fimbrial biogenesis outer membrane usher protein [K07347]
* D5F51_08620: fimbrial biogenesis outer membrane usher protein [K07347]
* D5F51_15970: fimbrial biogenesis outer membrane usher protein [K07347]
* D5F51_16640: fimbrial biogenesis outer membrane usher protein [K07347]
* D5F51_11225: fimbrial biogenesis outer membrane usher protein [K07347]
* D5F51_15245: fimbrial biogenesis outer membrane usher protein [K07347]
* D5F51_19275: tight adherance operon protein [K02279]
* D5F51_19280: type II and III secretion system protein family protein [K02280]
* D5F51_19290: pilus assembly protein CpaE [K02282]
* D5F51_19295: CpaF family protein [K02283; EC 7.4.2.8]
* D5F51_19300: tight adherance operon protein [K12510]
* glnD (D5F51_17220): bifunctional uridylyltransferase/uridylyl-removing protein GlnD [K00990; EC 2.7.7.59]
* D5F51_16310: nitrogen regulatory protein P-II [K04751]
* D5F51_00165: nitrogen regulation protein NR(II) [K07708; EC 2.7.13.3]
* D5F51_00160: nitrogen regulation protein NR(I) [K07712]
* D5F51_00170: glutamate--ammonia ligase [K01915; EC 6.3.1.2]
* D5F51_22525: hypothetical protein [K07803]
* D5F51_13890: ABC transporter substrate-binding protein [K08478]
* D5F51_13895: HAMP domain-containing protein [K08475; EC 2.7.13.3]
* D5F51_13900: sigma-54-dependent Fis family transcriptional regulator [K08476]
* pgtP (D5F51_13885): phosphoglycerate transporter PgtP [K11382]
* D5F51_21540: dicarboxylate/amino acid:cation symporter [K11103]
* D5F51_19960: RNA polymerase factor sigma-54 [K03092]
* D5F51_16330: sensor histidine kinase [K07711; EC 2.7.13.3]
* glrR (D5F51_16320): two-component system response regulator GlrR [K07715]
* D5F51_19115: hydrogenase 2 small subunit [K06282; EC 1.12.99.6]
* D5F51_19100: hydrogenase 2 large subunit [K06281; EC 1.12.99.6]
* cheR (D5F51_10885): protein-glutamate O-methyltransferase CheR [K00575; EC 2.1.1.80]
* D5F51_05475: methyl-accepting chemotaxis protein [K03406]
* D5F51_12175: PAS domain S-box protein [K03406]
* D5F51_12840: methyl-accepting chemotaxis protein [K03406]
* D5F51_19155: methyl-accepting chemotaxis protein [K03406]
* D5F51_22140: methyl-accepting chemotaxis protein [K03406]
* D5F51_10895: HAMP domain-containing protein [K05874]
* D5F51_02320: HAMP domain-containing protein [K05874]
* D5F51_21900: HAMP domain-containing protein [K05875]
* D5F51_10945: HAMP domain-containing protein [K05876]
* D5F51_10890: HAMP domain-containing protein [K05877]
* D5F51_06710: PAS domain S-box protein [K03776]
* cheW (D5F51_10900): chemotaxis protein CheW [K03408]
* cheA (D5F51_10905): chemotaxis protein CheA [K03407; EC 2.7.13.3]
* cheY (D5F51_10875): chemotaxis protein CheY [K03413]
* D5F51_10880: chemotaxis response regulator protein-glutamate methylesterase [K03412; EC 3.1.1.61, 3.5.1.44]
* D5F51_11370: chemotaxis signal transduction protein CheV [K03415]
* D5F51_22155: DNA-binding response regulator [K13041]
* D5F51_01695: two component system sensor kinase [K14978]
* D5F51_01690: two component system response regulator [K14979]
* D5F51_19150: sigma-54-dependent Fis family transcriptional regulator [K10943]
* D5F51_12985: amino acid ABC transporter ATP-binding protein [K10004; EC 7.4.2.1]
* gltK (D5F51_12980): glutamate/aspartate ABC transporter permease GltK [K10002]
* D5F51_12975: amino acid ABC transporter permease [K10003]
* D5F51_12970: amino acid ABC transporter substrate-binding protein [K10001]
* D5F51_20920: cAMP-activated global transcriptional regulator CRP [K10914]
* D5F51_00280: enoyl-CoA hydratase [K13816]
* D5F51_19550: glutaminase [K01425; EC 3.5.1.2]
* D5F51_17900: glutaminase [K01425; EC 3.5.1.2]
* D5F51_10135: glutaminase [K01425; EC 3.5.1.2]
* D5F51_09995: cytochrome ubiquinol oxidase subunit I [K00425; EC 7.1.1.7]
* cydA (D5F51_12670): cytochrome bd-I ubiquinol oxidase subunit CydA [K00425; EC 7.1.1.7]
* cydB (D5F51_10000): cytochrome d ubiquinol oxidase subunit II [K00426; EC 7.1.1.7]
* D5F51_12665: cytochrome d ubiquinol oxidase subunit II [K00426; EC 7.1.1.7]
* cydX (D5F51_12660): cytochrome bd-I oxidase subunit CydX [K00424; EC 7.1.1.7]
* D5F51_08920: type I secretion system permease/ATPase [K12530]
* D5F51_08915: HlyD family type I secretion periplasmic adaptor subunit [K12532]
* D5F51_08910: type I secretion system permease/ATPase [K12531]
* tolC (D5F51_19420): outer membrane channel protein TolC [K12340]
* D5F51_00910: UDP-N-acetylglucosamine 2-epimerase (non-hydrolyzing) [K01791; EC 5.1.3.14]
* D5F51_00915: UDP-N-acetyl-D-mannosamine dehydrogenase [K02472; EC 1.1.1.336]
* D5F51_03090: pectin esterase [K01051; EC 3.1.1.11]
* flgM (D5F51_10845): anti-sigma-28 factor FlgM [K02398]
